A KEGG organism pathway
Organism: Paramixta manurensis (Prokaryotes > Bacteria > Enterobacteria > Paramixta)
The steps and any description are KEGG's general ones. This genome's genes are matched to them by orthology.

## Reactions
  Chorismate <=> Isochorismate (R01717, EC 5.4.4.2). Catalysed by menaquinone-specific isochorismate synthase: PMPD1_2983.
  2,3-Dihydroxybenzoate => Enterochelin. 6 ATP + 3 2,3-Dihydroxybenzoate + 3 L-Serine <=> Enterochelin + 6 AMP + 6 Diphosphate (R07644, EC 6.3.2.14). Catalysed by enterobactin synthetase component D / holo-[acyl-carrier protein] synthase: PMPD1_2951.

This pathway is Biosynthesis of siderophore group nonribosomal peptides - Paramixta manurensis.
KEGG pathway pmak01053
Class: Metabolism > Metabolism of terpenoids and polyketides
